TRNA-queuosine biosynthesis in Ehrlichia japonica

Class: tRNA modification. Proteins placed by automatic annotation (unreviewed entries).

Member: tRNA-guanosine(34) preQ1 transglycosylase (EC 2.4.2.29). Genes: tgt (EHF_0389, X5GKE1)
  7-aminomethyl-7-carbaguanine + guanosine(34) in tRNA = 7-aminomethyl-7-carbaguanosine(34) in tRNA + guanine [RHEA:24104]
